Glycine, serine, alanine, and threonine metabolism in Arenibacter algicola SMS7
Subsystem of EMBL GEMs Arenibacter algicola SMS7, a genome-scale metabolic model of Arenibacter algicola SMS7. It holds 3 reactions and 2 genes.
The model file names no subsystems; reactions are grouped by the subsystem or pathway that their identifiers have in BiGG, VMH, KEGG or MetaCyc, so a group may be only a fragment of its pathway.

reaction | equation | compartment | EC | gene rule | PMID
Glycine C acetyltransferase  irreversible | L-2-Amino-3-oxobutanoate + CoA -> Acetyl-CoA + Glycine | cytosol | 2.3.1.37 | WP_093979515.1 | -
L-allo-Threonine Aldolase | L-Allo-threonine -> Acetaldehyde + Glycine | cytosol | 4.1.2.5 | WP_093980177.1 | -
Threonine aldolase | L-Threonine -> Acetaldehyde + Glycine | cytosol | 4.1.2.5 | WP_093980177.1 | -